A KEGG organism pathway
Organism: Takifugu flavidus (sansaifugu) (Eukaryotes > Animals > Fishes > other Teleostei)
The steps and any description are KEGG's general ones. This genome's genes are matched to them by orthology.

## Reaction sequence 1 (genes listed for only part of it)
1. D-Glucose 1-phosphate => UDP-glucose. UTP + D-Glucose 1-phosphate <=> Diphosphate + UDP-glucose (R00289, EC 2.7.7.9). Catalysed by UTP--glucose-1-phosphate uridylyltransferase: ugp2a (130527456), ugp2b (130533757).
2. UDP-glucose => Amylose. UDP-glucose + Amylose <=> UDP + Amylose (R00292, EC 2.4.1.11). Catalysed by glycogen synthase: gys1 (130514421), gys2 (130519450); glycogenin: 130514086, gyg2 (130523141), 130540423.
3. From the substrate of step 1: D-Glucose 1-phosphate => ADP-glucose. Reaction R00948. No gene is listed for this step.
4. ADP-glucose => Amylose. Reaction R02421. No gene is listed for this step.
5. Amylose <=> Starch (R02110, EC 2.4.1.18). Catalysed by 1,4-alpha-glucan branching enzyme: gbe1b (130534559).

## Reaction sequence 2
1. Starch => D-Glucose 1-phosphate. Starch + Orthophosphate <=> Amylose + D-Glucose 1-phosphate (R02111, EC 2.4.1.1). Catalysed by glycogen phosphorylase: 130523351, pygb (130533772), pygma (130537358), pygl (130539868); glycogen debranching enzyme: agla (130539290).
2. D-Glucose 1-phosphate <=> D-Glucose 6-phosphate (R08639, EC 5.4.2.2). Catalysed by phosphoglucomutase: pgm1 (130528496), 130538909.

## Further reactions
- D-Glucose => D-Glucose 6-phosphate. ATP + D-Glucose <=> ADP + D-Glucose 6-phosphate (R00299, EC 2.7.1.1, 2.7.1.2). Catalysed by hexokinase: 130515452, 130515462, hk2 (130525921), 130527405, 130537405; glucokinase: gck (130525356).
- D-Glucose 6-phosphate => D-Glucose. D-Glucose 6-phosphate + H2O <=> D-Glucose + Orthophosphate (R00303, EC 3.1.3.9). Catalysed by glucose-6-phosphatase: g6pc1a.2 (130534781), g6pc1a.1 (130534791), g6pc3 (130539691).
- alpha,alpha-Trehalose => D-Glucose. alpha,alpha-Trehalose + H2O <=> 2 D-Glucose (R00010, EC 3.2.1.28). Catalysed by alpha,alpha-trehalase: treh (130534479).
- D-Glucose 6-phosphate <=> D-Fructose 6-phosphate (R00771, EC 5.3.1.9). Catalysed by glucose-6-phosphate isomerase: gpib (130521680), gpia (130535654).
- D-Glucose 1-phosphate => alpha-D-Glucose 1,6-bisphosphate. 3-Phospho-D-glyceroyl phosphate + D-Glucose 1-phosphate <=> 3-Phospho-D-glycerate + alpha-D-Glucose 1,6-bisphosphate (R01660, EC 2.7.1.106). Catalysed by glucose-1,6-bisphosphate synthase: pgm2l1 (130534440).
- Cellobiose => D-Glucose. Cellobiose + H2O <=> 2 D-Glucose (R00306, EC 3.2.1.21). Catalysed by beta-glucosidase: gba3 (130522943).
- Cellodextrin => Cellobiose + D-Glucose. Cellodextrin + (n-2) H2O <=> (n-2) D-Glucose + Cellobiose (R02887, EC 3.2.1.21). Catalysed by beta-glucosidase: gba3.
- Starch => D-Glucose. Starch + H2O <=> D-Glucose + Starch (R01790, EC 3.2.1.3). Catalysed by maltase-glucoamylase: si (130535462).
- Starch <=> Dextrin + Maltose (R02112, EC 3.2.1.1). Catalysed by alpha-amylase: 130539096, 130539097, 130539098, 130539260.
- Maltose => D-Glucose. Maltose + H2O <=> 2 D-Glucose (R00028, EC 3.2.1.20). Catalysed by maltase-glucoamylase: si; lysosomal alpha-glucosidase: gaa (130514885), gaa2 (130526807); neutral alpha-glucosidase C: ganc (130513310).
- Dextrin => D-Glucose. Dextrin + H2O <=> D-Glucose + Dextrin (R01791, EC 3.2.1.3). Catalysed by maltase-glucoamylase: si.
- Maltodextrin => Maltose. Maltodextrin + H2O <=> Maltose (R11262, EC 3.2.1.1). Catalysed by alpha-amylase: 130539096, 130539097, 130539098, 130539260.
- UDP-glucose => D-Glucose 1-phosphate. UDP-glucose + H2O <=> UMP + D-Glucose 1-phosphate (R00287, EC 3.6.1.9). Catalysed by ectonucleotide pyrophosphatase/phosphodiesterase family member 1/3: enpp1 (130515819), 130517953.
- Sucrose => D-Glucose + D-Fructose. Sucrose + H2O <=> D-Fructose + D-Glucose (R00801, EC 3.2.1.20). Catalysed by maltase-glucoamylase: si; lysosomal alpha-glucosidase: gaa, gaa2; neutral alpha-glucosidase C: ganc.
- D-Fructose => D-Fructose 6-phosphate. ATP + D-Fructose <=> ADP + D-Fructose 6-phosphate (R00760, EC 2.7.1.1). Catalysed by hexokinase: 130515452, 130515462, hk2, 130527405, 130537405.
- beta-D-Glucoside => D-Glucose. beta-D-Glucoside + H2O <=> D-Glucose + ROH (R03527, EC 3.2.1.21). Catalysed by beta-glucosidase: gba3.

## Other genes on the map
- pgm2 (130526979): phosphoglucomutase-2 [K15779; EC 5.4.2.2, 5.4.2.7]

This pathway is Starch and sucrose metabolism - Takifugu flavidus (sansaifugu).
KEGG pathway tfs00500
Class: Metabolism > Carbohydrate metabolism

## Modules complete in this genome
- Glycogen degradation, glycogen => glucose-6P (M00855)
- Glycogen biosynthesis, glucose-1P => glycogen/starch (M00854)
